Organism: Alkalisalibacterium limincola. Proteins placed by automatic annotation (unreviewed entries).

Sub-pathway: D-ribose 5-phosphate from D-ribulose 5-phosphate (non-oxidative stage)
Step 1 of 1: ribose-5-phosphate isomerase (EC 5.3.1.6). Genes: rpiA (FU658_03960, A0A5C8KWH3)
  aldehydo-D-ribose 5-phosphate = D-ribulose 5-phosphate [RHEA:14657]

Pathway: pentose phosphate pathway (carbohydrate degradation) in Alkalisalibacterium limincola.
